Methylglyoxal degradation in Origma solitaria

Class: Secondary metabolite metabolism. Proteins placed by automatic annotation (unreviewed entries).

Sub-pathway: (R)-lactate from methylglyoxal
Step 1 of 2: lactoylglutathione lyase (EC 4.4.1.5). Genes: Glo1 (ORISOL_R02115, A0A7K6DFV8)
  (R)-S-lactoylglutathione = methylglyoxal + glutathione [RHEA:19069]
